A KEGG organism pathway
Organism: Porphyrobacter sp. LM 6 (Prokaryotes > Bacteria > Alphaproteobacteria > Porphyrobacter)
The steps and any description are KEGG's general ones. This genome's genes are matched to them by orthology.

Genes
  BG023_112284: protein translocase subunit secY/sec61 alpha [K03076]
  BG023_11753: protein translocase subunit secE/sec61 gamma [K03073]
  BG023_111993: protein translocase subunit secG [K03075]
  BG023_111542: preprotein translocase subunit SecD [K03072]
  BG023_111543: protein translocase subunit secF [K03074]
  BG023_111541: protein translocase subunit yajC [K03210]
  BG023_1116: protein translocase subunit yidC [K03217]
  BG023_111736: protein translocase subunit secA [K03070; EC 7.4.2.8]
  BG023_112892: protein translocase subunit secB [K03071]
  BG023_112176: signal recognition particle subunit FFH/SRP54 (srp54) [K03106; EC 3.6.5.4]
  BG023_111608: signal recognition particle-docking protein FtsY [K03110]
  BG023_111249: sec-independent protein translocase protein TatA [K03116]
  BG023_111250: sec-independent protein translocase protein TatB [K03117]
  BG023_111251: Sec-independent protein translocase TatC [K03118]
  BG023_111448: signal peptidase I Serine peptidase, MEROPS family [K03100; EC 3.4.21.89]
  BG023_111689: signal peptidase I, serine peptidase MEROPS family [K03100; EC 3.4.21.89]
  BG023_11521: signal peptidase II [K03101; EC 3.4.23.36]

This pathway is Protein export - Porphyrobacter sp. LM 6.
KEGG pathway porl03060
Class: Genetic Information Processing > Folding, sorting and degradation
